Pathway: Glycine, serine and threonine metabolism - Sinorhizobium sojae
KEGG pathway esj00260
Organism: Sinorhizobium sojae (Prokaryotes > Bacteria > Alphaproteobacteria > Sinorhizobium)
The steps and any description are KEGG's general ones. This genome's genes are matched to them by orthology.
Class: Metabolism > Amino acid metabolism

Serine is derived from 3-phospho-D-glycerate, an intermediate of glycolysis, and glycine is derived from serine. Threonine is an essential amino acid, which animals cannot synthesize. In bacteria and plants, threonine is derived from aspartate.

Threonine biosynthesis, aspartate => homoserine => threonine (module M00018, complete in this genome)
1) L-Aspartate => 4-Phospho-L-aspartate. ATP + L-Aspartate <=> ADP + 4-Phospho-L-aspartate (R00480, EC 2.7.2.4). Catalysed by aspartate kinase: SJ05684_c26290.
2) 4-Phospho-L-aspartate => L-Aspartate 4-semialdehyde. L-Aspartate 4-semialdehyde + Orthophosphate + NADP+ <=> 4-Phospho-L-aspartate + NADPH + H+ (R02291, EC 1.2.1.11). Catalysed by aspartate-semialdehyde dehydrogenase: SJ05684_c33390.
3) L-Aspartate 4-semialdehyde <=> L-Homoserine. L-Homoserine + NAD+ <=> L-Aspartate 4-semialdehyde + NADH + H+ (R01773, EC 1.1.1.3). Catalysed by homoserine dehydrogenase: SJ05684_b54590, SJ05684_c14080. Alternatively: L-Homoserine + NADP+ <=> L-Aspartate 4-semialdehyde + NADPH + H+ (R01775, EC 1.1.1.3). Catalysed by homoserine dehydrogenase: SJ05684_b54590, SJ05684_c14080.
4) L-Homoserine => O-Phospho-L-homoserine. ATP + L-Homoserine <=> ADP + O-Phospho-L-homoserine (R01771, EC 2.7.1.39). Catalysed by homoserine kinase type II: SJ05684_b54620, SJ05684_c05190.
5) O-Phospho-L-homoserine => L-Threonine. O-Phospho-L-homoserine + H2O <=> L-Threonine + Orthophosphate (R01466, EC 4.2.3.1). Catalysed by threonine synthase: SJ05684_c05270.

Betaine degradation, bacteria, betaine => pyruvate (module M00975, complete in this genome)
1) Betaine => N,N-Dimethylglycine. Betaine + NADH + H+ + Oxygen <=> N,N-Dimethylglycine + NAD+ + Formaldehyde + H2O (R13016, EC 1.14.13.251). Catalysed by glycine betaine monooxygenase A: SJ05684_c04680; glycine betaine monooxygenase B: SJ05684_c04690.
2) N,N-Dimethylglycine => Sarcosine. N,N-Dimethylglycine + Tetrahydrofolate + Electron-transferring flavoprotein <=> Sarcosine + 5,10-Methylenetetrahydrofolate + Reduced electron-transferring flavoprotein (R01565, EC 1.5.8.4). Catalysed by dimethylglycine dehydrogenase: SJ05684_c23260.
3) Sarcosine => Glycine. Sarcosine + H2O + Oxygen <=> Glycine + Formaldehyde + Hydrogen peroxide (R00610, EC 1.5.3.1). Catalysed by sarcosine oxidase, subunit alpha: SJ05684_c28730; sarcosine oxidase, subunit beta: SJ05684_c28750; sarcosine oxidase, subunit delta: SJ05684_c28740; sarcosine oxidase, subunit gamma: SJ05684_c28720. Alternatively: Sarcosine + Tetrahydrofolate + Oxygen <=> Glycine + 5,10-Methylenetetrahydrofolate + Hydrogen peroxide (R12967, EC 1.5.3.24). Catalysed by sarcosine oxidase, subunit alpha: SJ05684_c28730; sarcosine oxidase, subunit beta: SJ05684_c28750; sarcosine oxidase, subunit delta: SJ05684_c28740; sarcosine oxidase, subunit gamma: SJ05684_c28720.
4) Glycine <=> L-Serine. 5,10-Methylenetetrahydrofolate + Glycine + H2O <=> Tetrahydrofolate + L-Serine (R00945, EC 2.1.2.1). Catalysed by glycine hydroxymethyltransferase: SJ05684_c08590.
5) L-Serine => Pyruvate. L-Serine <=> Pyruvate + Ammonia (R00220, EC 4.3.1.17, 4.3.1.19). Catalysed by L-serine dehydratase: SJ05684_c12320; threonine dehydratase: SJ05684_b43220, SJ05684_b53590, SJ05684_b57190, SJ05684_c14880.

Ectoine degradation, ectoine => aspartate (module M00919, complete in this genome)
1) Ectoine => N(alpha)-Acetyl-L-2,4-diaminobutyrate. Ectoine + H2O <=> N(alpha)-Acetyl-L-2,4-diaminobutyrate (R09800, EC 3.5.4.44). Catalysed by ectoine hydrolase: SJ05684_b43240.
2) N(alpha)-Acetyl-L-2,4-diaminobutyrate => L-2,4-Diaminobutanoate. N(alpha)-Acetyl-L-2,4-diaminobutyrate + H2O <=> L-2,4-Diaminobutanoate + Acetate (R09801, EC 3.5.1.125). Catalysed by N2-acetyl-L-2,4-diaminobutanoate deacetylase: SJ05684_b43250.
3) L-2,4-Diaminobutanoate => L-Aspartate 4-semialdehyde. L-Glutamate + L-Aspartate 4-semialdehyde <=> 2-Oxoglutarate + L-2,4-Diaminobutanoate (R06977, EC 2.6.1.76). Catalysed by L-2,4-diaminobutyrate transaminase: SJ05684_b43120.
4) L-Aspartate 4-semialdehyde => L-Aspartate. L-Aspartate 4-semialdehyde + NAD+ + H2O <=> L-Aspartate + NADH + H+ (R09805, EC 1.2.1.-). Catalysed by aspartate-semialdehyde dehydrogenase: SJ05684_b43130.

Serine biosynthesis, glycerate-3P => serine (module M00020, complete in this genome)
1) 3-Phospho-D-glycerate <=> 3-Phosphonooxypyruvate. 3-Phospho-D-glycerate + NAD+ <=> 3-Phosphonooxypyruvate + NADH + H+ (R01513, EC 1.1.1.95). Catalysed by D-3-phosphoglycerate dehydrogenase / 2-oxoglutarate reductase: SJ05684_c27430.
2) 3-Phosphonooxypyruvate <=> O-Phospho-L-serine. O-Phospho-L-serine + 2-Oxoglutarate <=> 3-Phosphonooxypyruvate + L-Glutamate (R04173, EC 2.6.1.52). Catalysed by phosphoserine aminotransferase: SJ05684_c27440.
3) O-Phospho-L-serine => L-Serine. O-Phospho-L-serine + H2O <=> L-Serine + Orthophosphate (R00582, EC 3.1.3.3). Catalysed by phosphoserine phosphatase: SJ05684_c22000.

Betaine biosynthesis, choline => betaine (module M00555, complete in this genome)
1) Choline => Betaine aldehyde. Choline + Acceptor <=> Betaine aldehyde + Reduced acceptor (R01025, EC 1.1.99.1). Catalysed by choline dehydrogenase: SJ05684_c05690.
2) Betaine aldehyde => Betaine. Betaine aldehyde + NAD+ + H2O <=> Betaine + NADH + 2 H+ (R02565, EC 1.2.1.8). Catalysed by betaine-aldehyde dehydrogenase: SJ05684_b59180, SJ05684_c05700. Alternatively: Betaine aldehyde + NADP+ + H2O <=> Betaine + NADPH + 2 H+ (R02566, EC 1.2.1.8). Catalysed by betaine-aldehyde dehydrogenase: SJ05684_b59180, SJ05684_c05700.

Glycine cleavage system (module M00621, complete in this genome)
1) Glycine + Lipoylprotein <=> [Protein]-S8-aminomethyldihydrolipoyllysine + CO2 (R03425, EC 1.4.4.2). Catalysed by glycine cleavage system P protein (glycine dehydrogenase): SJ05684_c16000.
2) [Protein]-S8-aminomethyldihydrolipoyllysine + Tetrahydrofolate <=> Dihydrolipoylprotein + 5,10-Methylenetetrahydrofolate + Ammonia (R04125, EC 2.1.2.10). Catalysed by glycine cleavage system T protein (aminomethyltransferase): SJ05684_c15980.
3) Dihydrolipoylprotein => Lipoylprotein. Dihydrolipoylprotein + NAD+ <=> Lipoylprotein + NADH + H+ (R03815, EC 1.8.1.4). Catalysed by dihydrolipoyl dehydrogenase: SJ05684_c12930, SJ05684_c29510, SJ05684_c31270.
4) From the substrate of step 2: Glycine + Tetrahydrofolate => Ammonia + 5,10-Methylenetetrahydrofolate. Glycine + Tetrahydrofolate + NAD+ <=> 5,10-Methylenetetrahydrofolate + Ammonia + CO2 + NADH + H+ (R01221, EC 1.4.1.27). Catalysed by glycine cleavage system P protein (glycine dehydrogenase): SJ05684_c16000; dihydrolipoyl dehydrogenase: SJ05684_c12930, SJ05684_c29510, SJ05684_c31270; glycine cleavage system T protein (aminomethyltransferase): SJ05684_c15980; glycine cleavage system H protein: SJ05684_c15990.

Further reactions
* L-Serine + L-Homocysteine => L-Cystathionine. L-Serine + L-Homocysteine <=> L-Cystathionine + H2O (R01290, EC 4.2.1.22). Catalysed by cystathionine beta-synthase: SJ05684_a40750, SJ05684_b45300.
* 5-Hydroxyectoine <=> (2S,3S)-2-Acetamido-3-hydroxy-4-aminobutyrate. 5-Hydroxyectoine + H2O <=> (2S,3S)-2-Acetamido-3-hydroxy-4-aminobutyrate (R13638, EC 3.5.4.44). Catalysed by ectoine hydrolase: SJ05684_b43240.
* (2S,3S)-2-Acetamido-3-hydroxy-4-aminobutyrate => 4-Amino-L-allothreonine. (2S,3S)-2-Acetamido-3-hydroxy-4-aminobutyrate + H2O <=> 4-Amino-L-allothreonine + Acetate (R13639, EC 3.5.1.125). Catalysed by N2-acetyl-L-2,4-diaminobutanoate deacetylase: SJ05684_b43250.
* L-Threonine <=> Glycine. L-Threonine <=> Glycine + Acetaldehyde (R00751, EC 4.1.2.48). Catalysed by threonine aldolase: SJ05684_c28370.
* Glycine <=> L-2-Amino-3-oxobutanoic acid. Acetyl-CoA + Glycine <=> CoA + L-2-Amino-3-oxobutanoic acid (R00371, EC 2.3.1.29). Catalysed by glycine C-acetyltransferase: SJ05684_c23570.
* Glycine <=> Glyoxylate. Glycine + 2-Oxoglutarate <=> Glyoxylate + L-Glutamate (R00372, EC 2.6.1.44). Catalysed by alanine-glyoxylate transaminase / serine-glyoxylate transaminase / serine-pyruvate transaminase: SJ05684_b48770.
* Glycine => 5-Aminolevulinate. Succinyl-CoA + Glycine <=> 5-Aminolevulinate + CoA + CO2 (R00830, EC 2.3.1.37). Catalysed by 5-aminolevulinate synthase: SJ05684_c30760.
* Glycine <=> L-Allothreonine. L-Allothreonine <=> Glycine + Acetaldehyde (R06171, EC 4.1.2.48). Catalysed by threonine aldolase: SJ05684_c28370.
* L-Threonine => 2-Oxobutanoate. L-Threonine <=> 2-Oxobutanoate + Ammonia (R00996, EC 4.3.1.19). Catalysed by threonine dehydratase: SJ05684_b43220, SJ05684_b53590, SJ05684_b57190, SJ05684_c14880.
* L-Threonine => L-2-Amino-3-oxobutanoic acid. L-Threonine + NAD+ <=> L-2-Amino-3-oxobutanoic acid + NADH + H+ (R01465, EC 1.1.1.103). Catalysed by threonine 3-dehydrogenase: SJ05684_c23560.
* L-Serine <=> Hydroxypyruvate. L-Serine + Pyruvate <=> Hydroxypyruvate + L-Alanine (R00585, EC 2.6.1.51). Catalysed by alanine-glyoxylate transaminase / serine-glyoxylate transaminase / serine-pyruvate transaminase: SJ05684_b48770.
* L-Serine <=> Glycine. L-Serine + Glyoxylate <=> Hydroxypyruvate + Glycine (R00588, EC 2.6.1.45). Catalysed by alanine-glyoxylate transaminase / serine-glyoxylate transaminase / serine-pyruvate transaminase: SJ05684_b48770.
* L-Serine => L-Cysteine. L-Serine + Hydrogen sulfide <=> L-Cysteine + H2O (R00891, EC 4.2.1.22). Catalysed by cystathionine beta-synthase: SJ05684_a40750, SJ05684_b45300.
* L-Serine => Phosphatidylserine. CDP-diacylglycerol + L-Serine <=> CMP + Phosphatidylserine (R01800, EC 2.7.8.8). Catalysed by CDP-diacylglycerol---serine O-phosphatidyltransferase: SJ05684_c07680.
* L-Serine => L-Tryptophan. L-Serine + Indoleglycerol phosphate <=> L-Tryptophan + D-Glyceraldehyde 3-phosphate + H2O (R02722, EC 4.2.1.20). Catalysed by tryptophan synthase alpha chain: SJ05684_c33990; tryptophan synthase beta chain: SJ05684_c33980.
* D-Glycerate <=> Hydroxypyruvate. D-Glycerate + NAD+ <=> Hydroxypyruvate + NADH + H+ (R01388, EC 1.1.1.81). Catalysed by glyoxylate/hydroxypyruvate reductase: SJ05684_b50150, SJ05684_c35560.
* D-Glycerate <=> Hydroxypyruvate. D-Glycerate + NADP+ <=> Hydroxypyruvate + NADPH + H+ (R01392, EC 1.1.1.79, 1.1.1.81). Catalysed by glyoxylate/hydroxypyruvate reductase: SJ05684_b50150, SJ05684_c35560.
* D-Glycerate => 2-Phospho-D-glycerate. D-Glycerate + ATP <=> 2-Phospho-D-glycerate + ADP (R08572, EC 2.7.1.165). Catalysed by glycerate 2-kinase: SJ05684_b44530, SJ05684_c11200, SJ05684_c33200.
* 2-Phospho-D-glycerate <=> 3-Phospho-D-glycerate (R01518, EC 5.4.2.11). Catalysed by 2,3-bisphosphoglycerate-dependent phosphoglycerate mutase: SJ05684_c35460.

Compounds on the reference map, across all species
CO2; Ammonia; Pyruvate; Glycine; Glyoxylate; L-Aspartate; L-Serine; L-Tryptophan; L-Cysteine; Tetrahydrofolate; 2-Oxobutanoate; Choline; 5,10-Methylenetetrahydrofolate; Hydroxypyruvate; L-Threonine; 3-Phospho-D-glycerate; Sarcosine; D-Glycerate; L-Homoserine; Creatine; 5-Aminolevulinate; L-Aspartate 4-semialdehyde; Methylglyoxal; Betaine aldehyde; Guanidinoacetate; 2-Phospho-D-glycerate; Betaine; D-Serine; 1,3-Diaminopropane; O-Phospho-L-serine; N,N-Dimethylglycine; O-Phospho-L-homoserine; [Protein]-S8-aminomethyldihydrolipoyllysine; Aminoacetone; Lipoylprotein; L-Cystathionine; Phosphatidylserine; Dihydrolipoylprotein; 4-Phospho-L-aspartate; (R)-1-Aminopropan-2-ol; 3-Phosphonooxypyruvate; L-2,4-Diaminobutanoate; L-2-Amino-3-oxobutanoic acid; L-Allothreonine; Ectoine; N(gamma)-Acetyldiaminobutyrate; 5-Hydroxyectoine; N(alpha)-Acetyl-L-2,4-diaminobutyrate; (2S,3S)-2-Acetamido-3-hydroxy-4-aminobutyrate; 4-Amino-L-allothreonine

Modules complete in this genome
* Serine biosynthesis, glycerate-3P => serine (M00020)
* Threonine biosynthesis, aspartate => homoserine => threonine (M00018)
* Betaine biosynthesis, choline => betaine (M00555)
* Glycine cleavage system (M00621)
* Betaine degradation, bacteria, betaine => pyruvate (M00975)
* Ectoine degradation, ectoine => aspartate (M00919)

Related pathways
* Glycolysis / Gluconeogenesis; Citrate cycle (TCA cycle); Purine metabolism; Alanine, aspartate and glutamate metabolism; Cysteine and methionine metabolism; Valine, leucine and isoleucine biosynthesis; Lysine biosynthesis; Arginine and proline metabolism; Cyanoamino acid metabolism; D-Amino acid metabolism; Glycerophospholipid metabolism; Sphingolipid metabolism; Pyruvate metabolism; Glyoxylate and dicarboxylate metabolism; Propanoate metabolism; Methane metabolism; Porphyrin metabolism; Sulfur metabolism
